Sodalis sp. RH18
================

Carbohydrate-active enzymes of this genome, by CAZy family (locus or protein name [GenBank protein]).
Taxonomy ID: 3394333
Lineage: cellular organisms; Bacteria; Pseudomonadati; Pseudomonadota; Gammaproteobacteria; Enterobacterales; Bruguierivoracaceae; Sodalis; unclassified Sodalis (in: enterobacteria)
Glycoside Hydrolases (GH) in 59 proteins; GlycosylTransferases (GT) in 54 proteins; Polysaccharide Lyases (PL) in 2 proteins; Carbohydrate Esterases (CE) in 4 proteins; Auxiliary Activitys (AA) in 5 proteins; Carbohydrate-Binding Modules (CBM) in 15 proteins

GH1
  ACL2XH_06710 [XNW20897.1]
  ACL2XH_05975 [XNW20762.1]
  ACL2XH_19565 [XNW18248.1]
  ACL2XH_10965 [XNW21658.1]
  ACL2XH_00015 [XNW19681.1]
  ACL2XH_25805 [XNW19393.1]
GH1+GT4
  ACL2XH_16800 [XNW17747.1]
GH2
  ACL2XH_04045 [XNW20401.1]
GH3
  ACL2XH_19755 (NagZ) [XNW18284.1]
  ACL2XH_18485 (BglX) [XNW18053.1]
GH5
  ACL2XH_27140 (fragment) [XNW19622.1]
  ACL2XH_27145 (fragment) [XNW19623.1]
GH8
  ACL2XH_10205 [XNW21517.1]
GH13
  ACL2XH_08995 [XNW22209.1]
  ACL2XH_20365 (AmyA) [XNW18399.1]
  ACL2XH_13625 [XNW22138.1]
  ACL2XH_12915 [XNW22004.1]
  ACL2XH_23710 (TreY) [XNW19011.1]
GH15
  ACL2XH_14135 [XNW17273.1]
  ACL2XH_13150 [XNW22048.1]
GH19
  ACL2XH_03230 [XNW20259.1]
GH23
  ACL2XH_06575 (MltC) [XNW20874.1]
  ACL2XH_04195 (MltF) [XNW20429.1]
  ACL2XH_14570 (IagB) [XNW17352.1]
  ACL2XH_06860 [XNW20927.1]
  ACL2XH_15495 (SltY) [XNW22287.1]
GH23+CBM50+CBM50
  ACL2XH_16635 (MltD) [XNW17717.1]
GH24
  ACL2XH_18955 [XNW18142.1]
GH31
  ACL2XH_13630 [XNW22139.1]
  ACL2XH_25405 [XNW19319.1]
GH37
  ACL2XH_05110 (TreA) [XNW20600.1]
  ACL2XH_25635 (TreA) [XNW19363.1]
GH39
  ACL2XH_01665 [XNW19970.1]
GH42
  ACL2XH_20695 [XNW18460.1]
GH43
  ACL2XH_15960 [XNW17608.1]
GH43+CBM91
  ACL2XH_03040 [XNW20229.1]
  ACL2XH_20910 [XNW18503.1]
GH73
  ACL2XH_21945 (FlgJ) [XNW18686.1]
GH77
  ACL2XH_09065 (MalQ) [XNW21319.1]
  ACL2XH_13720 (MalQ) [XNW17200.1]
GH88
  ACL2XH_20870 [XNW18495.1]
GH102
  ACL2XH_05830 (MltA) [XNW20735.1]
GH103
  ACL2XH_20285 (MltB) [XNW18385.1]
  ACL2XH_22620 [XNW18811.1]
GH105
  ACL2XH_14280 [XNW17302.1]
GH108
  ACL2XH_02230 [XNW20075.1]
GH127
  ACL2XH_04510 [XNW20483.1]
GH176
  ACL2XH_24975 [XNW19237.1]
GH186
  ACL2XH_19575 [XNW18250.1]
  ACL2XH_14205 [XNW17287.1]
GHnc
  ACL2XH_08680 [XNW21250.1]
  ACL2XH_21590 [XNW18623.1]
  ACL2XH_26525 [XNW19515.1]
GT1
  ACL2XH_26035 [XNW19432.1]
GT2
  ACL2XH_19580 (MdoH) [XNW18251.1]
  ACL2XH_11785 [XNW21801.1]
  ACL2XH_11015 [XNW21668.1]
  ACL2XH_10925 [XNW21650.1]
  ACL2XH_01685 [XNW19974.1]
  ACL2XH_24255 [XNW19110.1]
  ACL2XH_01445 [XNW19932.1]
  ACL2XH_11805 [XNW21804.1]
  ACL2XH_09365 (BcsA) [XNW21373.1]
  ACL2XH_06940 (ArnC) [XNW20942.1]
  ACL2XH_10185 (BcsA) [XNW21513.1]
  ACL2XH_10915 [XNW21648.1]
  ACL2XH_25290 [XNW19299.1]
GT4
  ACL2XH_01545 [XNW19949.1]
  ACL2XH_11845 [XNW22254.1]
  ACL2XH_01540 [XNW19948.1]
  ACL2XH_01680 [XNW19973.1]
  ACL2XH_01675 [XNW19972.1]
  ACL2XH_25295 [XNW19300.1]
  ACL2XH_11795 [XNW22253.1]
  ACL2XH_10930 [XNW21651.1]
  ACL2XH_24970 [XNW19236.1]
GT4+GT4
  ACL2XH_01550 (fragment) [XNW19950.1]
GT5
  ACL2XH_09100 (GlgA) [XNW21325.1]
GT8
  ACL2XH_20125 [XNW18355.1]
  ACL2XH_11815 [XNW21806.1]
GT9
  ACL2XH_14035 [XNW17256.1]
  ACL2XH_11800 (RfaQ) [XNW21803.1]
  ACL2XH_14045 [XNW17258.1]
  ACL2XH_11830 (RfaF) [XNW21809.1]
  ACL2XH_11825 (RfaC) [XNW21808.1]
GT19
  ACL2XH_05650 (LpxB) [XNW20700.1]
GT20
  ACL2XH_21810 (OtsA) [XNW18664.1]
GT26
  ACL2XH_09470 (WecG) [XNW21387.1]
GT28
  ACL2XH_15860 (MurG) [XNW17590.1]
GT30
  ACL2XH_11790 (WaaA) [XNW21802.1]
GT35
  ACL2XH_09095 (GlgP) [XNW21324.1]
  ACL2XH_09070 (MalP) [XNW21320.1]
GT51
  ACL2XH_16105 (MrcB) [XNW17631.1]
  ACL2XH_00750 (PbpC) [XNW19807.1]
  ACL2XH_08930 (MrcA) [XNW21294.1]
  ACL2XH_07550 (MtgA) [XNW21050.1]
GT56
  ACL2XH_09480 [XNW21389.1]
GT81
  ACL2XH_21775 [XNW18657.1]
GT83
  ACL2XH_06925 (ArnT) [XNW20940.1]
GT84+GH189+GH94
  ACL2XH_22160 [XNW18725.1]
GT119
  ACL2XH_17725 (MrdB) [XNW17919.1]
  ACL2XH_15855 (FtsW) [XNW17589.1]
GT120
  ACL2XH_09475 (WzyE) [XNW21388.1]
GT121
  ACL2XH_11810 [XNW21805.1]
GTnc
  ACL2XH_23095 [XNW18896.1]
  ACL2XH_01660 [XNW19969.1]
PL5
  ACL2XH_02090 [XNW20051.1]
  ACL2XH_18895 [XNW18130.1]
CE4
  ACL2XH_16670 (PuuE) [XNW17722.1]
CE9
  ACL2XH_17880 (NagA) [XNW17943.1]
  ACL2XH_05050 [XNW20588.1]
CE11
  ACL2XH_15885 (LpxC) [XNW17595.1]
AA10
  ACL2XH_16255 [XNW17658.1]
  ACL2XH_16250 [XNW17657.1]
  ACL2XH_16260 [XNW17659.1]
  ACL2XH_16240 [XNW17655.1]
  ACL2XH_16245 [XNW17656.1]
CBM12
  ACL2XH_23850 [XNW19037.1]
  ACL2XH_23875 [XNW19041.1]
  ACL2XH_23855 [XNW19038.1]
  ACL2XH_23860 [XNW19039.1]
CBM48+GH13
  ACL2XH_23705 (TreZ) [XNW19010.1]
  ACL2XH_09115 (GlgB) [XNW21328.1]
  ACL2XH_09110 (GlgX) [XNW21327.1]
  ACL2XH_05350 (GlgX) [XNW20645.1]
CBM50
  ACL2XH_22030 (LysM) [XNW18702.1]
  ACL2XH_22270 (MepM) [XNW18746.1]
  ACL2XH_16385 (NlpD) [XNW22305.1]
CBM50+CBM50
  ACL2XH_15035 (AmiB) [XNW17437.1]